Organism: Micromonospora aurantiaca ATCC 27029, genome GCF_000145235.1 (Actinomycetota); 8 of 10 orthologous groups of one pathway present.

- AcoB, Pyruvate/2-oxoglutarate/acetoin dehydrogenase complex, dehydrogenase (E1) component, beta subunit (COG0022; EC 1.2.4.1): MICAU_RS00745 (WP_013283358.1, 329 aa), MICAU_RS13215 (WP_013285813.1, 678 aa), MICAU_RS17155 (WP_013286597.1, 334 aa), MICAU_RS17315 (WP_013286629.1, 321 aa), MICAU_RS23405 (WP_041799090.1, 805 aa), MICAU_RS25340 (WP_013288201.1, 324 aa)
- AceF, Pyruvate/2-oxoglutarate dehydrogenase complex, dihydrolipoamide acyltransferase (E2) component (COG0508; EC 2.3.1.12): MICAU_RS00740 (WP_013283357.1, 489 aa), MICAU_RS13215 (WP_013285813.1, 678 aa), MICAU_RS17150 (WP_041799260.1, 509 aa), MICAU_RS22925 (WP_013287731.1, 620 aa), MICAU_RS25345 (WP_013288202.1, 425 aa), MICAU_RS26050 (WP_013288340.1, 1247 aa)
- PorA, Pyruvate:ferredoxin oxidoreductase or related 2-oxoacid:ferredoxin oxidoreductase, alpha subunit (COG0674; EC 1.2.7.1): MICAU_RS03250 (WP_013283856.1, 615 aa)
- PorB, Pyruvate:ferredoxin oxidoreductase or related 2-oxoacid:ferredoxin oxidoreductase, beta subunit (COG1013; EC 1.2.7.1): MICAU_RS03245 (WP_013283855.1, 344 aa)
- PorG, Pyruvate:ferredoxin oxidoreductase or related 2-oxoacid:ferredoxin oxidoreductase, gamma subunit (COG1014; EC 1.2.7.1): MICAU_RS03250 (WP_013283856.1, 615 aa)
- AcoA, TPP-dependent pyruvate or acetoin dehydrogenase subunit alpha (COG1071; EC 1.2.4.1): MICAU_RS00750 (WP_013283359.1, 392 aa), MICAU_RS13210 (WP_013285812.1, 300 aa), MICAU_RS17160 (WP_041799261.1, 399 aa), MICAU_RS17320 (WP_013286630.1, 323 aa), MICAU_RS23405 (WP_041799090.1, 805 aa), MICAU_RS25335 (WP_013288200.1, 376 aa)
- PflD, Pyruvate-formate lyase (COG1882; EC 2.3.1.54): MICAU_RS11905 (WP_013285562.1, 747 aa)
- AceE, Pyruvate dehydrogenase complex, dehydrogenase (E1) component (COG2609; EC 1.2.4.1): MICAU_RS06375 (WP_013284472.1, 785 aa), MICAU_RS23425 (WP_222947781.1, 901 aa)
Not found in this genome: PorD (COG1144), PDC1 (COG3961)

Pathway or system: Pyruvate oxidation.
